Pathway: Phosphotransferase system (PTS) - Priestia koreensis
KEGG pathway pks02060
Organism: Priestia koreensis (Prokaryotes > Bacteria > Bacilli > Priestia)
The steps and any description are KEGG's general ones. This genome's genes are matched to them by orthology.
Class: Environmental Information Processing > Membrane transport

## Interactions and regulation (reference wiring, genes placed by orthology)
- ptsP activates IE339_05285 [ptsH] by phosphorylation.
- IE339_05285 [ptsH] activates IE339_07050 [crr], IE339_23260 [nagE], IE339_08435 [scrA], the complex of IE339_21795 [celB] + IE339_21800 [celA] + IE339_21805 [celC], IE339_10125 [gatC] and IE339_05280 [ptsG] by phosphorylation.
- IE339_07050 [crr] is linked to D-Glucose 6-phosphate (relation type not given).
- IE339_05280 [ptsG] is linked to D-Glucose 6-phosphate (relation type not given).
- IE339_23260 [nagE] is linked to N-Acetyl-D-glucosamine 6-phosphate (relation type not given).
- IE339_07050 [crr] is linked to Maltose 6'-phosphate/D-Glucose 6-phosphate (relation type not given).
- IE339_08435 [scrA] is linked to Sucrose 6-phosphate (relation type not given).
- IE339_07050 [crr] is linked to Arbutin 6-phosphate/Salicin 6-phosphate/6-Phospho-beta-D-glucosyl-(1,4)-D-glucose (relation type not given).
- IE339_07050 [crr] is linked to N-Acetylmuramic acid 6-phosphate (relation type not given).
- IE339_07050 [crr] is linked to alpha,alpha'-Trehalose 6-phosphate (relation type not given).
- IE339_10125 [gatC] is linked to Galactitol 1-phosphate (relation type not given).
- The complex of IE339_21795 [celB] + IE339_21800 [celA] + IE339_21805 [celC] is linked to N,N'-Diacetylchitobiose 6'-phosphate/6-Phospho-beta-D-glucosyl-(1,4)-D-glucose (relation type not given).
- IE339_05285 [ptsH] activates IE339_08520 [fruA] by phosphorylation.
- D-Glucose is linked to IE339_07050 [crr] (relation type not given).
- pfkB is linked to beta-D-Fructose 1,6-bisphosphate (relation type not given).
- N-Acetyl-D-glucosamine is linked to IE339_23260 [nagE] (relation type not given).
- Maltose/D-Glucose is linked to IE339_07050 [crr] (relation type not given).
- D-Glucose/D-Glucoside is linked to IE339_05280 [ptsG] (relation type not given).
- Sucrose is linked to IE339_08435 [scrA] (relation type not given).
- Arbutin/Salicin/Cellobiose is linked to IE339_07050 [crr] (relation type not given).
- alpha,alpha-Trehalose is linked to IE339_07050 [crr] (relation type not given).
- N-Acetylmuramate is linked to IE339_07050 [crr] (relation type not given).
- Galactitol is linked to IE339_10125 [gatC] (relation type not given).
- Cellobiose/Chitobiose is linked to the complex of IE339_21795 [celB] + IE339_21800 [celA] + IE339_21805 [celC] (relation type not given).

## Genes
- ptsP (IE339_05290): phosphoenolpyruvate--protein phosphotransferase [K08483; EC 2.7.3.9]
- IE339_05285: phosphocarrier protein HPr [K02784]
- IE339_05280: PTS transporter subunit IIABC [K20118; EC 2.7.1.199]
- IE339_07050: PTS glucose transporter subunit IIA [K02777; EC 2.7.1.-]
- IE339_23260: PTS transporter subunit EIIBC [K02804; EC 2.7.1.193]
- IE339_23140: PTS transporter subunit EIIC [K20108; EC 2.7.1.208]
- IE339_08435: PTS transporter subunit EIIC [K02810; EC 2.7.1.211]
- IE339_21805: PTS lactose/cellobiose transporter subunit IIA [K02759; EC 2.7.1.196, 2.7.1.205]
- IE339_21800: PTS sugar transporter subunit IIB [K02760; EC 2.7.1.196, 2.7.1.205]
- IE339_21795: PTS sugar transporter subunit IIC [K02761]
- IE339_10125: PTS galactitol transporter subunit IIC [K02775]
- IE339_08520: PTS sugar transporter subunit IIA [K02770; EC 2.7.1.202]
- pfkB (IE339_08515): 1-phosphofructokinase [K00882; EC 2.7.1.56]
